One subsystem of EMBL GEMs Lacunisphaera limnophila IG16b, a genome-scale metabolic model of Lacunisphaera limnophila IG16b: 19 reactions and 10 genes.
The model file names no subsystems; reactions are grouped by the subsystem or pathway that their identifiers have in BiGG, VMH, KEGG or MetaCyc, so a group may be only a fragment of its pathway.

reaction | equation | compartment | EC | gene rule | PMID
Murein D,D-endopeptidase (murein4px4p) (periplasm) | H2O + Two disacharide linked murein units, tetrapeptide corsslinked tetrapeptide (A2pm->D-ala) (middle of chain) → Two linked disacharide tetrapeptide murein units (uncrosslinked, middle of chain) | periplasm | - | - | -
Murein lytic transglycosylase (murein4p4p) (periplasm) | Two linked disacharide tetrapeptide murein units (uncrosslinked, middle of chain) → 2 N-Acetyl-D-glucosamine(anhydrous)N-Acetylmuramyl-tetrapeptide | periplasm | - | WP_083270388.1 | -
N-Acetyl-D-glucosamine(anhydrous)N-Acetylmuramyl-tetrapeptide amidase (periplasm) | N-Acetyl-D-glucosamine(anhydrous)N-Acetylmuramyl-tetrapeptide + H2O → L-alanine-D-glutamate-meso-2,6-diaminoheptanedioate-D-alanine + N-Acetyl-D-glucosamine(anhydrous)N-Acetylmuramic acid | periplasm | - | WP_099093275.1 | -
Tetrapeptide (LalaDgluMdapDala) transport via ABC system (periplasm) | ATP [cytosol] + H2O [cytosol] + L-alanine-D-glutamate-meso-2,6-diaminoheptanedioate-D-alanine [periplasm] → L-alanine-D-glutamate-meso-2,6-diaminoheptanedioate-D-alanine [cytosol] + ADP [cytosol] + H+ [cytosol] + Phosphate [cytosol] | several | - | - | -
UDP-N-acetylmuramate:L-alanyl-gamma-D-glutamyl-meso-diaminopimelate-D-alanine ligase | L-alanine-D-glutamate-meso-2,6-diaminoheptanedioate-D-alanine + ATP + UDP-N-acetylmuramate → ADP + H+ + Phosphate + UDP-N-acetylmuramoyl-L-alanyl-D-gamma-glutamyl-meso-2,6-diaminopimelate-D-alanine | cytosol | - | WP_069962661.1 | -
UDP-N-acetylmuramoyl-L-alanyl-D-gamma-glutamyl-meso-2,6-diaminopimelate-D-alanine L,D-carboxypeptidase | H2O + UDP-N-acetylmuramoyl-L-alanyl-D-gamma-glutamyl-meso-2,6-diaminopimelate-D-alanine → D-Alanine + UDP-N-acetylmuramoyl-L-alanyl-D-gamma-glutamyl-meso-2,6-diaminopimelate | cytosol | - | - | -
GlcNAc-anhMurNAc transport in via proton symport (periplasm) | N-Acetyl-D-glucosamine(anhydrous)N-Acetylmuramic acid [periplasm] + H+ [periplasm] → N-Acetyl-D-glucosamine(anhydrous)N-Acetylmuramic acid [cytosol] + H+ [cytosol] | several | - | WP_069961384.1 | -
N-Acetyl-D-glucosamine(anhydrous)N-Acetylmuramyl beta -1,4-N-acetylglucosaminidase | N-Acetyl-D-glucosamine(anhydrous)N-Acetylmuramic acid + H2O → N-Acetyl-D-glucosamine + 1,6-anhydrous-N-Acetylmuramate | cytosol | - | WP_083270124.1 | -
N-acetylglucosamine kinase | N-Acetyl-D-glucosamine + ATP → N-Acetyl-D-glucosamine 6-phosphate + ADP + H+ | cytosol | 2.7.1.59 | - | -
1,6-anhydrous-N-Acetylmuramate kinase | 1,6-anhydrous-N-Acetylmuramate + ATP + H2O → N-acetylmuramate 6-phosphate + ADP + H+ | cytosol | - | - | -
GlcNAc-anhMurNAc tetrapeptide transport in via proton symport (periplasm) | N-Acetyl-D-glucosamine(anhydrous)N-Acetylmuramyl-tetrapeptide [periplasm] + H+ [periplasm] → N-Acetyl-D-glucosamine(anhydrous)N-Acetylmuramyl-tetrapeptide [cytosol] + H+ [cytosol] | several | - | WP_069961384.1 | -
N-Acetyl-D-glucosamine(anhydrous)N-Acetylmuramyl-tetrapeptide beta -1,4-N-acetylglucosaminidase | N-Acetyl-D-glucosamine(anhydrous)N-Acetylmuramyl-tetrapeptide + H2O → N-Acetyl-D-glucosamine + 1,6-anhydrous-N-Acetylmuramyl-tetrapeptide | cytosol | - | WP_083270124.1 | -
Anhydrous-N-Acetylmuramyl-tetrapeptide amidase | 1,6-anhydrous-N-Acetylmuramyl-tetrapeptide + H2O → L-alanine-D-glutamate-meso-2,6-diaminoheptanedioate-D-alanine + 1,6-anhydrous-N-Acetylmuramate | cytosol | - | - | -
Murein L,D-endopeptidase (murein3px3p) (periplasm) | H2O + Two disacharide linked murein units, tripeptide crosslinked tripeptide (A2pm->A2pm) (middle of chain) → Two linked disacharide tripeptide murein units (uncrosslinked, middle of chain) | periplasm | - | WP_069960606.1 or WP_069960988.1 or WP_069962960.1 or WP_069963377.1 or WP_069963388.1 | -
Murein lytic transglycosylase (murein3p3p) (periplasm) | Two linked disacharide tripeptide murein units (uncrosslinked, middle of chain) → 2 N-Acetyl-D-glucosamine(anhydrous)N-Acetylmuramyl-tripeptide | periplasm | - | WP_083270388.1 | -
GlcNAc-anhMurNAc tripeptide transport in via proton symport (periplasm) | N-Acetyl-D-glucosamine(anhydrous)N-Acetylmuramyl-tripeptide [periplasm] + H+ [periplasm] → N-Acetyl-D-glucosamine(anhydrous)N-Acetylmuramyl-tripeptide [cytosol] + H+ [cytosol] | several | - | WP_069961384.1 | -
N-Acetyl-D-glucosamine(anhydrous)N-Acetylmuramyl-tripeptide beta -1,4-N-acetylglucosaminidase | N-Acetyl-D-glucosamine(anhydrous)N-Acetylmuramyl-tripeptide + H2O → N-Acetyl-D-glucosamine + 1,6-anhydrous-N-Acetylmuramyl-tripeptide | cytosol | - | WP_083270124.1 | -
Anhydrous-N-Acetylmuramyl-tripeptide amidase | 1,6-anhydrous-N-Acetylmuramyl-tripeptide + H2O → L-alanine-D-glutamate-meso-2,6-diaminoheptanedioate + 1,6-anhydrous-N-Acetylmuramate | cytosol | - | - | -
UDP-N-acetylmuramate:L-alanyl-gamma-D-glutamyl-meso-diaminopimelate ligase | L-alanine-D-glutamate-meso-2,6-diaminoheptanedioate + ATP + UDP-N-acetylmuramate → ADP + H+ + Phosphate + UDP-N-acetylmuramoyl-L-alanyl-D-gamma-glutamyl-meso-2,6-diaminopimelate | cytosol | - | WP_069962661.1 | -

Genes: WP_083270124.1, WP_069961384.1, WP_099093275.1, WP_069960606.1, WP_069960988.1, WP_069962960.1, WP_069963377.1, WP_069963388.1, WP_083270388.1, WP_069962661.1

Subsystem: Murein Recycling